# Tyrosine Biosynthesis (PW401293)

Organism: Oxalobacter formigenes OXCC13
Category: Metabolic
Propagated by homology from PW000806

## Summary
Tyrosine is one of the amino acid used in protein synthesis. The tyrosine biosynthesis pathways is connected with the chorismate biosynthesis pathway. Chorismate biosynthesis produce the chorismate, which can further be converted to prephenate by T-protein. Combined with cofactor, NAD, prephenate has been further converted to 4-Hydroxyphenylpyruvic acid by T-protein with generated NADH and carbon dioxide. Tyrosine aminotransferase catalyzes 4-Hydroxyphenylpyruvic acid to tyrosine, and also converts glutamic acid to oxoglutaric acid. Tyrosine will be further catalyzed into various molecules such as 2-iminoacetate, p-Cresol, 5'Deoxyadenosine and L-Methionine; or it will be exported from cell via the lysine exporter.

## Reactions among these elements
1. O-Phosphotyrosine + Water => L-Tyrosine + Phosphate; catalysed by acid phosphatase

## Proteins
Protein AmpG; Bifunctional chorismate mutase/prephenate dehydratase; Aminotransferase

## Genes in the diagram
ampG, pheA, OFBG_01085, OFBG_00254, OFBG_00852

## Compounds and other labels in the diagram
2-iminoacetate; 4-Hydroxyphenylpyruvic acid; 5'-Deoxyadenosine; Carbon dioxide; Chorismate; Hydrogen Ion; L-Glutamic acid; L-Methionine; L-Tyrosine; NAD; NADH; NADP; NADPH; O-Phosphotyrosine; Oxoglutaric acid; p-Cresol; Phosphate; Prephenate; S-Adenosylmethionine; Water